Organism: Cellulomonas algicola. Proteins placed by automatic annotation (unreviewed entries).

Sub-pathway: sirohydrochlorin from precorrin-2
Step 1 of 1: precorrin-2 dehydrogenase (EC 1.3.1.76). Genes: CTKZ_21910 (A0A401V155)
  precorrin-2 + NAD(+) = sirohydrochlorin + NADH + 2 H(+) [RHEA:15613]

Pathway: siroheme biosynthesis (porphyrin-containing compound metabolism) in Cellulomonas algicola.
